Organism: Helianthus annuus
Source: MapMan bin assignment (PLAZA 5.0)

Genes assigned to this bin (2):
- HanXRQChr10g0319681
- HanXRQChr12g0354331

MapMan bin: Phytohormone action > jasmonic acid > biosynthesis > oxophytodienoate reductase (OPR3)
Identifier: 11.7.1.6
Parent bin: Phytohormone action > jasmonic acid > biosynthesis
